Beta-carotene biosynthesis in Blyttiomyces helicus

Class: Carotenoid biosynthesis. Proteins placed by automatic annotation (unreviewed entries).

Member: lycopene beta-cyclase (EC 5.5.1.19); 15-cis-phytoene synthase (EC 2.5.1.32). Genes: BDK51DRAFT_35854 (A0A4P9WHY2)
  all-trans-lycopene = gamma-carotene [RHEA:32219]
  gamma-carotene = all-trans-beta-carotene [RHEA:32239]
  2 (2E,6E,10E)-geranylgeranyl diphosphate = 15-cis-phytoene + 2 diphosphate [RHEA:34475]
